A KEGG organism pathway
Organism: Leptinotarsa decemlineata (Colorado potato beetle) (Eukaryotes > Animals > Insects > Coleoptera)
Genes are placed on KEGG's reference pathway by orthology. The organism may not use every step.

## Reaction sequence 1
1. Propanoyl-CoA <=> Propenoyl-CoA. Electron-transferring flavoprotein + Propanoyl-CoA <=> Reduced electron-transferring flavoprotein + Propenoyl-CoA (R04432, EC 1.3.8.1). Catalysed by butyryl-CoA dehydrogenase: 111504464, 111506753. Alternatively: Propanoyl-CoA + Oxygen <=> Propenoyl-CoA + Hydrogen peroxide (R12356, EC 1.3.3.6). Catalysed by acyl-CoA oxidase: 111503381, 111504524, 111514723.
2. Propenoyl-CoA <=> 3-Hydroxypropionyl-CoA. 3-Hydroxypropionyl-CoA <=> Propenoyl-CoA + H2O (R03045, EC 4.2.1.17). Catalysed by enoyl-CoA hydratase: 111505520, 111511324; enoyl-CoA hydratase / long-chain 3-hydroxyacyl-CoA dehydrogenase: Mtpalpha (111505103).
3. 3-Hydroxypropionyl-CoA <=> 3-Hydroxypropanoate. 3-Hydroxypropanoate + CoA <=> 3-Hydroxypropionyl-CoA + H2O (R03158, EC 3.1.2.4). Catalysed by 3-hydroxyisobutyryl-CoA hydrolase: 111508664, 111511274, Hibch (111512048), 111512303.
4. 3-Hydroxypropanoate <=> 3-Oxopropanoate. 3-Hydroxypropanoate + NAD+ <=> 3-Oxopropanoate + NADH + H+ (R01608, EC 1.1.1.59). Catalysed by 3-hydroxyisobutyrate/3-hydroxypropionate dehydrogenase: 111505855.
5. 3-Oxopropanoate => Acetyl-CoA. 3-Oxopropanoate + CoA + NAD+ <=> Acetyl-CoA + CO2 + NADH + H+ (R00705, EC 1.2.1.18, 1.2.1.27). Catalysed by malonate-semialdehyde dehydrogenase (acetylating) / methylmalonate-semialdehyde dehydrogenase: 111509331. Alternatively: 3-Oxopropanoate + CoA + NADP+ <=> Acetyl-CoA + CO2 + NADPH + H+ (R00706, EC 1.2.1.18). Catalysed by malonate-semialdehyde dehydrogenase (acetylating) / methylmalonate-semialdehyde dehydrogenase: 111509331.

## Reaction sequence 2
1. Uracil <=> 5,6-Dihydrouracil. 5,6-Dihydrouracil + NADP+ <=> Uracil + NADPH + H+ (R00978, EC 1.3.1.2). Catalysed by dihydropyrimidine dehydrogenase (NADP+): su(r) (111508839).
2. 5,6-Dihydrouracil <=> 3-Ureidopropionate. 5,6-Dihydrouracil + H2O <=> 3-Ureidopropionate (R02269, EC 3.5.2.2). Catalysed by dihydropyrimidinase: CRMP (111517664).
3. 3-Ureidopropionate <=> beta-Alanine. 3-Ureidopropionate + H2O <=> beta-Alanine + CO2 + Ammonia (R00905, EC 3.5.1.6). Catalysed by beta-ureidopropionase: 111503463, 111503483, 111504745.
4. New starting compound: Thymine => (R)-5,6-Dihydrothymine. (R)-5,6-Dihydrothymine + NADP+ <=> Thymine + NADPH + H+ (R01415, EC 1.3.1.2). Catalysed by dihydropyrimidine dehydrogenase (NADP+): su(r).
5. (R)-5,6-Dihydrothymine => (R)-3-Ureidoisobutyrate. (R)-5,6-Dihydrothymine + H2O <=> (R)-3-Ureidoisobutyrate (R03055, EC 3.5.2.2). Catalysed by dihydropyrimidinase: CRMP.
6. (R)-3-Ureidoisobutyrate => (R)-3-Amino-2-methylpropanoate. (R)-3-Ureidoisobutyrate + H2O <=> (R)-3-Amino-2-methylpropanoate + CO2 + Ammonia (R04666, EC 3.5.1.6). Catalysed by beta-ureidopropionase: 111503463, 111503483, 111504745.

## Further reactions
* beta-Alanine <=> 3-Oxopropanoate. beta-Alanine + 2-Oxoglutarate <=> 3-Oxopropanoate + L-Glutamate (R00908, EC 2.6.1.19). Catalysed by 4-aminobutyrate aminotransferase / (S)-3-amino-2-methylpropionate transaminase: 111511411, 111515695.
* Carnosine => beta-Alanine + L-Histidine. Carnosine + H2O <=> beta-Alanine + L-Histidine (R01166, EC 3.4.13.18). Catalysed by cytosolic nonspecific dipeptidase: 111509700, Cndp2 (111516518).
* L-Aspartate => beta-Alanine. L-Aspartate <=> beta-Alanine + CO2 (R00489, EC 4.1.1.11, 4.1.1.15). Catalysed by glutamate decarboxylase: 111516347; sulfinoalanine decarboxylase / aspartate 1-decarboxylase: b (111507824).
* Spermine => Spermidine + 3-Aminopropanal. Spermine + Oxygen + H2O <=> Spermidine + 3-Aminopropanal + Hydrogen peroxide (R09076, EC 1.5.3.16). Catalysed by spermine oxidase: 111513330, 111514724.
* 3-Aminopropanal => beta-Alanine. 3-Aminopropanal + NAD+ + H2O <=> beta-Alanine + NADH + H+ (R00904, EC 1.2.1.3, 1.2.1.5). Catalysed by aldehyde dehydrogenase (NAD+): 111506486, Aldh (111508485), 111509871; aldehyde dehydrogenase (NAD(P)+): 111507112, 111515135, 111515823, 111516030; aldehyde dehydrogenase family 7 member A1: Aldh7A1 (111518171).
* 4-Aminobutyraldehyde => 4-Aminobutanoate. 4-Aminobutyraldehyde + NAD+ + H2O <=> 4-Aminobutanoate + NADH + H+ (R02549, EC 1.2.1.3). Catalysed by aldehyde dehydrogenase (NAD+): 111506486, Aldh, 111509871; aldehyde dehydrogenase family 7 member A1: Aldh7A1.

## Compounds on the reference map, across all species
Acetyl-CoA; L-Aspartate; Malonyl-CoA; beta-Alanine; Propanoyl-CoA; Uracil; L-Histidine; 3-Oxopropanoate; Spermidine; 4-Aminobutanoate; Malonate; Carnosine; 5,6-Dihydrouracil; 4-Aminobutyraldehyde; Spermine; Propynoate; Pantothenate; Propenoyl-CoA; 1,3-Diaminopropane; 3-Hydroxypropanoate; N-Acetyl-beta-alanine; beta-Alanyl-N(pi)-methyl-L-histidine; beta-Alanyl-CoA; 3-Ureidopropionate; D-4'-Phosphopantothenate; Quinolinate; beta-Alanyl-L-arginine; beta-Alanyl-L-lysine; 3-Aminopropanal; 3-Hydroxypropionyl-CoA; beta-Nitropropanoate; 3-Aminopropiononitrile

This pathway is beta-Alanine metabolism - Leptinotarsa decemlineata (Colorado potato beetle).
KEGG pathway ldc00410
Class: Metabolism > Metabolism of other amino acids

## Modules complete in this genome
* Pyrimidine degradation, uracil => beta-alanine, thymine => 3-aminoisobutanoate (M00046)
* Malonate semialdehyde pathway, propanoyl-CoA => acetyl-CoA (M00013)

## Related pathways
* Fatty acid biosynthesis; Pyrimidine metabolism; Alanine, aspartate and glutamate metabolism; Arginine and proline metabolism; Propanoate metabolism; Pantothenate and CoA biosynthesis
